Selenocompound metabolism - Sphingobacterium faecium
KEGG pathway sfae00450
Organism: Sphingobacterium faecium (Prokaryotes > Bacteria > Bacteroidota > Sphingobacterium)
The steps and any description are KEGG's general ones. This genome's genes are matched to them by orthology.
Class: Metabolism > Metabolism of other amino acids

## Reactions
- L-Selenocysteine => L-Alanine + Hydrogen selenide. L-Selenocysteine + Reduced acceptor <=> Hydrogen selenide + L-Alanine + Acceptor (R03599, EC 4.4.1.16). Catalysed by cysteine desulfurase / selenocysteine lyase: MUK51_13025.
- Selenate => Adenylyl selenate. ATP + Selenate <=> Diphosphate + Adenylyl selenate (R04929, EC 2.7.7.4). Catalysed by sulfate adenylyltransferase subunit 1: MUK51_06825; sulfate adenylyltransferase subunit 2: cysD (MUK51_06830).
- Se-Methyl-L-selenocysteine => Methaneselenol. Se-Methyl-L-selenocysteine + H2O <=> Pyruvate + Ammonia + Methaneselenol (R09366, EC 4.4.1.1). Catalysed by cystathionine gamma-lyase: MUK51_10565.
- Selenohomocysteine => L-Selenomethionine. Selenohomocysteine + 5-Methyltetrahydropteroyltri-L-glutamate <=> L-Selenomethionine + Tetrahydropteroyltri-L-glutamate (R09365, EC 2.1.1.14). Catalysed by 5-methyltetrahydropteroyltriglutamate--homocysteine methyltransferase: metE (MUK51_16720).
- L-Selenomethionine => Methaneselenol. L-Selenomethionine + H2O <=> Methaneselenol + Ammonia + 2-Oxobutanoate (R04770, EC 4.4.1.1, 4.4.1.11). Catalysed by cystathionine gamma-lyase: MUK51_10565; methionine-gamma-lyase: MUK51_02515.
- L-Selenomethionine => Selenomethionyl-tRNA(Met). ATP + L-Selenomethionine + tRNA(Met) <=> AMP + Diphosphate + Selenomethionyl-tRNA(Met) (R04773, EC 6.1.1.10). Catalysed by methionyl-tRNA synthetase: metG (MUK51_17610).
- Selenite => Hydrogen selenide. Hydrogen selenide + 3 NADP+ + 3 H2O <=> Selenite + 3 NADPH + 5 H+ (R03596, EC 1.8.1.9). Catalysed by thioredoxin reductase (NADPH): MUK51_03790, trxB (MUK51_07870).
- Methylselenic acid => Methaneselenol. 2 NADPH + 2 H+ + Methylselenic acid <=> 2 NADP+ + 2 H2O + Methaneselenol (R09372, EC 1.8.1.9). Catalysed by thioredoxin reductase (NADPH): MUK51_03790, trxB.
